Inositol phosphate metabolism in unclassified Bacteroides (metagenomic species pangenome msp_0355)
Subsystem of Gut microbiome atlas model msp_0355, a genome-scale metabolic model of unclassified Bacteroides (metagenomic species pangenome msp_0355). It holds 4 reactions.
The model file names no subsystems; reactions are grouped by the subsystem or pathway that their identifiers have in BiGG, VMH, KEGG or MetaCyc, so a group may be only a fragment of its pathway.

1. myo-Inositol 4-phosphate phosphahydrolase (rxn00882), EC 3.1.3.25
   H2O + Inositol 4-phosphate -> Phosphate + H+ + L-Inositol  (cytosol)

2. 1-Phosphatidyl-D-myo-inositol inositolphosphohydrolase (rxn06362), EC 3.1.4.3, 4.6.1.13
   H2O + 1-Phosphatidyl-myo-inositol -> Inositol 1-phosphate + 1,2-Diacyl-sn-glycerol  (cytosol)

3. myo-Inositol 1-phosphate phosphahydrolase (rxn00881), EC 3.1.3.25
   H2O + Inositol 1-phosphate -> Phosphate + H+ + L-Inositol  (cytosol)

4. ATP:1-Phosphatidyl-1D-myo-inositol 4-phosphotransferase (rxn06365), EC 2.7.1.67
   ATP + 1-Phosphatidyl-myo-inositol -> ADP + Phosphatidylinositol 4-phosphate  (cytosol)